5-methoxycarbonylmethyl-2-thiouridine-tRNA biosynthesis in Aspergillus heteromorphus CBS 117.55

Class: tRNA modification. Proteins placed by automatic annotation (unreviewed entries).

Member: molybdopterin synthase sulfurtransferase (EC 2.8.1.11); molybdopterin-synthase adenylyltransferase (EC 2.7.7.80). Genes: uba4 (BO70DRAFT_293668, A0A317VY68)
  [molybdopterin-synthase sulfur-carrier protein]-C-terminal Gly-Gly-AMP + S-sulfanyl-L-cysteinyl-[cysteine desulfurase] + AH2 = [molybdopterin-synthase sulfur-carrier protein]-C-terminal-Gly-aminoethanethioate + L-cysteinyl-[cysteine desulfurase] + A + AMP + 2 H(+) [RHEA:48612]
  [molybdopterin-synthase sulfur-carrier protein]-C-terminal Gly-Gly + ATP + H(+) = [molybdopterin-synthase sulfur-carrier protein]-C-terminal Gly-Gly-AMP + diphosphate [RHEA:43616]
Member: tRNA carboxymethyluridine synthase (EC 2.3.1.311). Genes: BO70DRAFT_343701 (A0A317V7W2)
  uridine(34) in tRNA + acetyl-CoA + S-adenosyl-L-methionine + H2O = 5-(carboxymethyl)uridine(34) in tRNA + 5'-deoxyadenosine + L-methionine + CoA + 2 H(+) [RHEA:61020]
Other members. Genes: NCS2 (BO70DRAFT_345484, A0A317UZG0), BO70DRAFT_373408 (A0A317VD82), NCS6 (BO70DRAFT_387052, A0A317W994), BO70DRAFT_336592 (A0A317WA52), BO70DRAFT_387181 (A0A317WDE1), BO70DRAFT_229294 (A0A317WEZ6), BO70DRAFT_428250 (A0A317WKH5)
